A KEGG organism pathway
Organism: Anser cygnoides (swan goose) (Eukaryotes > Animals > Birds > Anseriformes)
Derived from the reference map by orthology, which does not show that the pathway is active here.

Interactions and regulation (reference wiring, genes placed by orthology)
* Key: -> activation, -| inhibition, => induced expression, =| repressed expression, --- binding, -+- dissociation, ..> indirect effect, -/- lost interaction, ... state change.
* PEX1 is linked to PEX6 (relation type not given)
* PEX6 is linked to PEX26 (relation type not given)
* PEX7 is linked to PEX5L/PEX5 (relation type not given)
* PEX5L/PEX5 is linked to PEX14 (relation type not given)
* PEX13 is linked to PEX14 (relation type not given)

Genes
* IDH1 (106030056): isocitrate dehydrogenase [NADP] cytoplasmic [K00031; EC 1.1.1.42]
* IDH2 (106048646): isocitrate dehydrogenase [NADP], mitochondrial [K00031; EC 1.1.1.42]
* XDH (106031596): xanthine dehydrogenase/oxidase isoform X1 [K00106; EC 1.17.1.4, 1.17.3.2]
* ACOX1 (106034764): peroxisomal acyl-coenzyme A oxidase 1 isoform X3 [K00232; EC 1.3.3.6]
* ACOX3 (106034787): peroxisomal acyl-coenzyme A oxidase 3 isoform X1 [K00232; EC 1.3.3.6]
* DDO (106032548): D-aspartate oxidase [K00272; EC 1.4.3.1]
* DAO (106031397): D-amino-acid oxidase isoform X1 [K00273; EC 1.4.3.3]
* PIPOX (106049415): peroxisomal sarcosine oxidase [K00306; EC 1.5.3.1, 1.5.3.7]
* PAOX (125183405): peroxisomal N(1)-acetyl-spermine/spermidine oxidase isoform X1 [K00308; EC 1.5.3.13]
* PHYH (106046211): phytanoyl-CoA dioxygenase, peroxisomal [K00477; EC 1.14.11.18]
* CRAT (106047293): carnitine O-acetyltransferase [K00624; EC 2.3.1.7]
* GNPAT (106044570): dihydroxyacetone phosphate acyltransferase isoform X1 [K00649; EC 2.3.1.42]
* 106048282: acyl-coenzyme A amino acid N-acyltransferase 2-like [K00659; EC 2.3.1.65, 3.1.2.27, 3.1.2.2]
* AGPS (106030029): alkyldihydroxyacetonephosphate synthase, peroxisomal isoform X1 [K00803; EC 2.5.1.26]
* AGXT (106039153): alanine--glyoxylate aminotransferase isoform X2 [K00830; EC 2.6.1.44, 2.6.1.45, 2.6.1.51]
* MVK (106031079): mevalonate kinase isoform X2 [K00869; EC 2.7.1.36]
* MLYCD (106044838): LOW QUALITY PROTEIN: malonyl-CoA decarboxylase, mitochondrial [K01578; EC 4.1.1.9]
* HMGCLL1 (106030425): 3-hydroxymethyl-3-methylglutaryl-CoA lyase, cytoplasmic isoform X7 [K01640; EC 4.1.3.4]
* HMGCL (106038090): hydroxymethylglutaryl-CoA lyase, mitochondrial isoform X1 [K01640; EC 4.1.3.4]
* AMACR (106036368): alpha-methylacyl-CoA racemase [K01796; EC 5.1.99.4]
* ACSL5 (106031888): long-chain-fatty-acid--CoA ligase 5 [K01897; EC 6.2.1.3]
* ACSL6 (106032757): long-chain-fatty-acid--CoA ligase 6 [K01897; EC 6.2.1.3]
* ACSL1 (106035209): long-chain-fatty-acid--CoA ligase 1 [K01897; EC 6.2.1.3]
* ACSL3 (106036242): fatty acid CoA ligase Acsl3 [K01897; EC 6.2.1.3]
* ACSL4 (106038526): long-chain-fatty-acid--CoA ligase 4 isoform X1 [K01897; EC 6.2.1.3]
* NUDT13 (106030579): NAD(P)H pyrophosphatase NUDT13, mitochondrial isoform X3 [K03426; EC 3.6.1.22]
* NUDT12 (106043749): NAD-capped RNA hydrolase NUDT12 [K03426; EC 3.6.1.22]
* CAT (106044500): catalase [K03781; EC 1.11.1.6]
* SOD2 (106039499): superoxide dismutase [Mn], mitochondrial isoform X1 [K04564; EC 1.15.1.1]
* SOD1 (106043455): superoxide dismutase [Cu-Zn] [K04565; EC 1.15.1.1]
* ABCD2 (106042019): ATP-binding cassette sub-family D member 2 [K05676; EC 7.6.2.4]
* ABCD3 (106039435): ATP-binding cassette sub-family D member 3 [K05677; EC 7.6.2.4]
* ABCD4 (106038855): lysosomal cobalamin transporter ABCD4 isoform X1 [K05678; EC 7.6.2.8]
* CROT (106039688): peroxisomal carnitine O-octanoyltransferase [K05940; EC 2.3.1.137]
* PEX2 (106030581): peroxisome biogenesis factor 2 [K06664; EC 2.3.2.27, 2.3.2.36]
* ACAA1 (106036840): 3-ketoacyl-CoA thiolase, peroxisomal isoform X1 [K07513; EC 2.3.1.16]
* EHHADH (106039208): peroxisomal bifunctional enzyme isoform X1 [K07514; EC 4.2.1.17, 1.1.1.35, 5.3.3.8]
* PECR (106045919): peroxisomal trans-2-enoyl-CoA reductase [K07753; EC 1.3.1.38]
* EPHX2 (106049519): bifunctional epoxide hydrolase 2 [K08726; EC 3.3.2.10, 3.1.3.76]
* 106049619: long-chain fatty acid transport protein 2-like [K08746; EC 6.2.1.-, 6.2.1.3]
* 136789322: long-chain fatty acid transport protein 2-like [K08746; EC 6.2.1.-, 6.2.1.3]
* SCP2 (106032940): sterol carrier protein 2 [K08764; EC 2.3.1.176]
* ACOX2 (106035476): peroxisomal acyl-coenzyme A oxidase 2 isoform X1 [K10214; EC 1.17.99.3]
* 136788711: dehydrogenase/reductase SDR family member 4 [K11147; EC 1.1.-.-]
* HAO1 (106036651): 2-Hydroxyacid oxidase 1 isoform X2 [K11517; EC 1.1.3.15]
* HAO2 (106045742): 2-Hydroxyacid oxidase 2 isoform X1 [K11517; EC 1.1.3.15]
* HACL1 (106030248): 2-hydroxyacyl-CoA lyase 1 [K12261; EC 4.1.2.63]
* HSD17B4 (106048362): peroxisomal multifunctional enzyme type 2 [K12405; EC 1.1.1.-, 4.2.1.107, 4.2.1.119]
* ECH1 (136787479): delta(3,5)-Delta(2,4)-dienoyl-CoA isomerase, mitochondrial [K12663; EC 5.3.3.21]
* DECR2 (106033348): peroxisomal 2,4-dienoyl-CoA reductase [(3E)-enoyl-CoA-producing] isoform X1 [K13237; EC 1.3.1.124]
* ECI2 (106034890): enoyl-CoA delta isomerase 2 isoform X1 [K13239; EC 5.3.3.8]
* NOS2 (106043795): nitric oxide synthase, inducible [K13241; EC 1.14.13.39]
* PMVK (125180269): phosphomevalonate kinase isoform X1 [K13273; EC 2.7.4.2]
* PRDX1 (106033095): peroxiredoxin-1 [K13279; EC 1.11.1.24]
* GSTK1 (106048720): glutathione S-transferase kappa 1 isoform X1 [K13299; EC 2.5.1.18]
* PEX16 (106040801): peroxin-16 [K13335]
* PEX3 (106044263): peroxin-3 [K13336]
* PEX19 (125181610): peroxin-19 [K13337]
* PEX1 (106039686): peroxin-1 [K13338; EC 3.6.4.-]
* PEX6 (106044726): peroxin-6 [K13339; EC 3.6.4.-]
* PEX26 (106031038): peroxin-26 [K13340]
* PEX7 (106032422): peroxin-7 [K13341]
* PEX5L (106032035): peroxin-5 [K13342]
* PEX5 (106047863): peroxin-5 [K13342]
* PEX14 (106044282): peroxin-14 [K13343]
* PEX13 (106036605): peroxin-13 [K13344]
* PEX12 (106041439): peroxisome assembly protein 12 isoform X1 [K13345]
* PEX10 (106044600): peroxisome biogenesis factor 10 isoform X1 [K13346; EC 2.3.2.27]
* MPV17 (125181287): protein Mpv17 [K13348]
* MPV17L2 (125184498): protein Mpv17 [K13348]
* PXMP4 (106047760): peroxisomal membrane protein 4 [K13350]
* PEX11A (106036512): peroxin-11A [K13351]
* PEX11B (125184698): peroxin-11B [K13352]
* PEX11G (106044990): peroxin-11C [K13353]
* SLC25A17 (106035920): solute carrier family 25 (peroxisomal adenine nucleotide transporter), member 17 [K13354]
* NUDT19 (106049907): acyl-coenzyme A diphosphatase NUDT19 [K13355; EC 3.6.1.77]
* FAR2 (106030876): fatty acyl-CoA reductase 2 [K13356; EC 1.2.1.84]
* FAR1 (106040872): fatty acyl-CoA reductase 1 isoform X1 [K13356; EC 1.2.1.84]
* NUDT7 (106033159): peroxisomal coenzyme A diphosphatase NUDT7 isoform X1 [K17879; EC 3.6.1.77]

This pathway is Peroxisome - Anser cygnoides (swan goose).
KEGG pathway acyg04146
Class: Cellular Processes > Transport and catabolism
